Sucrose metabolism in Deinococcus proteolyticus MRP

Class: Glycan biosynthesis. Proteins placed by automatic annotation (unreviewed entries).

Other members. Genes: Deipr_0946 (F0RMW0)
